UMP biosynthesis via salvage pathway in Tropilaelaps mercedesae

Class: Pyrimidine metabolism. Proteins placed by automatic annotation (unreviewed entries).

Sub-pathway: UMP from uridine
Step 1 of 1: uridine/cytidine kinase (EC 2.7.1.48). Genes: BIW11_10846 (A0A1V9XDT3)
  uridine + ATP = UMP + ADP + H(+) [RHEA:16825]
  cytidine + ATP = CMP + ADP + H(+) [RHEA:24674]
Step 1 of 1: uridine/cytidine kinase (EC 2.7.1.48). Genes: BIW11_09892 (A0A1V9XI19)
  cytidine + ATP = CMP + ADP + H(+) [RHEA:24674]
  uridine + ATP = UMP + ADP + H(+) [RHEA:16825]
